# Nonribosomal peptide structures - Pectobacterium carotovorum subsp. carotovorum PCC21
KEGG pathway pcc01054
Organism: Pectobacterium carotovorum subsp. carotovorum PCC21 (Prokaryotes > Bacteria > Enterobacteria > Pectobacterium)
The steps and any description are KEGG's general ones. This genome's genes are matched to them by orthology.
Class: Metabolism > Metabolism of terpenoids and polyketides

[Genes]
- PCC21_014040: aspartate racemase [K01779; EC 5.1.1.13]
